Organism: Eutypa lata UCREL1. Proteins placed by automatic annotation (unreviewed entries).

Sub-pathway: (R)-pantoate from 3-methyl-2-oxobutanoate
Step 1 of 2: 3-methyl-2-oxobutanoate hydroxymethyltransferase (EC 2.1.2.11). Genes: UCREL1_6644 (M7SQ61)
  (6R)-5,10-methylene-5,6,7,8-tetrahydrofolate + 3-methyl-2-oxobutanoate + H2O = 2-dehydropantoate + (6S)-5,6,7,8-tetrahydrofolate [RHEA:11824]

Sub-pathway: (R)-pantothenate from (R)-pantoate and beta-alanine
Step 1 of 1: pantoate--beta-alanine ligase (AMP-forming) (EC 6.3.2.1). Genes: UCREL1_9341 (M7TAR4)
  (R)-pantoate + beta-alanine + ATP = (R)-pantothenate + AMP + diphosphate + H(+) [RHEA:10912]

Pathway: (R)-pantothenate biosynthesis (cofactor biosynthesis) in Eutypa lata UCREL1.
